Pathway: Citrate cycle (TCA cycle) - Bacteroides faecis
KEGG pathway bfe00020
Organism: Bacteroides faecis (Prokaryotes > Bacteria > Bacteroidota > Bacteroides)
Projected from a reference pathway through KEGG orthologs, so not all of it need apply to this organism.
Only part of this genome's gene assignments is listed here.
Class: Metabolism > Carbohydrate metabolism

## Citrate cycle, second carbon oxidation, 2-oxoglutarate => oxaloacetate (module M00011, complete in this genome)
1) 2-Oxoglutarate + Enzyme N6-(lipoyl)lysine => [Dihydrolipoyllysine-residue succinyltransferase] S-succinyldihydrolipoyllysine. Reaction R00621 then R03316 or R01700.
2) [Dihydrolipoyllysine-residue succinyltransferase] S-succinyldihydrolipoyllysine <=> Succinyl-CoA + Enzyme N6-(dihydrolipoyl)lysine. Succinyl-CoA + Enzyme N6-(dihydrolipoyl)lysine <=> CoA + [Dihydrolipoyllysine-residue succinyltransferase] S-succinyldihydrolipoyllysine (R02570, EC 2.3.1.61). Catalysed by 2-oxoglutarate dehydrogenase E2 component (dihydrolipoamide succinyltransferase): K6V30_14510.
3) Enzyme N6-(dihydrolipoyl)lysine <=> Enzyme N6-(lipoyl)lysine. Enzyme N6-(dihydrolipoyl)lysine + NAD+ <=> Enzyme N6-(lipoyl)lysine + NADH + H+ (R07618, EC 1.8.1.4). Catalysed by dihydrolipoyl dehydrogenase: lpdA (K6V30_04510), lpdA (K6V30_14500).
  Alternative to steps 1-2: 2-Oxoglutarate <=> Succinyl-CoA. 2 Reduced ferredoxin + Succinyl-CoA + CO2 + 2 H+ <=> 2 Oxidized ferredoxin + 2-Oxoglutarate + CoA (R01197, EC 1.2.7.11, 1.2.7.3). Catalysed by 2-oxoglutarate/2-oxoacid ferredoxin oxidoreductase subunit alpha: K6V30_03255, K6V30_14625; 2-oxoglutarate/2-oxoacid ferredoxin oxidoreductase subunit beta: K6V30_03260, K6V30_14615; 2-oxoglutarate ferredoxin oxidoreductase subunit delta: K6V30_14630; 2-oxoglutarate ferredoxin oxidoreductase subunit gamma: K6V30_14610.
4) Succinyl-CoA <=> Succinate. ATP + Succinate + CoA <=> ADP + Orthophosphate + Succinyl-CoA (R00405, EC 6.2.1.5). Catalysed by succinyl-CoA synthetase alpha subunit: sucD (K6V30_16975); succinyl-CoA synthetase beta subunit: sucC (K6V30_16970).
5) Succinate <=> Fumarate. Quinone + Succinate <=> Hydroquinone + Fumarate (R02164, EC 1.3.5.1). Catalysed by succinate dehydrogenase flavoprotein subunit: K6V30_04015; succinate dehydrogenase iron-sulfur subunit: K6V30_04020.
6) Fumarate <=> (S)-Malate. (S)-Malate <=> Fumarate + H2O (R01082, EC 4.2.1.2). Catalysed by fumarate hydratase, class I: K6V30_00970.
7) (S)-Malate <=> Oxaloacetate. (S)-Malate + NAD+ <=> Oxaloacetate + NADH + H+ (R00342, EC 1.1.1.37). Catalysed by malate dehydrogenase: K6V30_01955, mdh (K6V30_07995).

## Citrate cycle, first carbon oxidation, oxaloacetate => 2-oxoglutarate (module M00010, complete in this genome)
1) Oxaloacetate + Acetyl-CoA <=> Citrate. Citrate + CoA <=> Acetyl-CoA + H2O + Oxaloacetate (R00351, EC 2.3.3.1, 2.3.3.5). Catalysed by citrate synthase: K6V30_24745.
2) Citrate <=> Isocitrate. Citrate <=> cis-Aconitate + H2O (R01325, EC 4.2.1.3). Catalysed by aconitate hydratase: K6V30_24755. Then: Isocitrate <=> cis-Aconitate + H2O (R01900, EC 4.2.1.3). Catalysed by aconitate hydratase: K6V30_24755. Alternatively: Citrate <=> Isocitrate (R01324, EC 4.2.1.3). Catalysed by aconitate hydratase: K6V30_24755.
3) Isocitrate => 2-Oxoglutarate. Isocitrate + NADP+ <=> Oxalosuccinate + NADPH + H+ (R01899, EC 1.1.1.42). Catalysed by isocitrate dehydrogenase: icd (K6V30_24750). Then: Oxalosuccinate <=> 2-Oxoglutarate + CO2 (R00268, EC 1.1.1.42). Catalysed by isocitrate dehydrogenase: icd. Alternatively: Isocitrate + NADP+ <=> 2-Oxoglutarate + CO2 + NADPH + H+ (R00267, EC 1.1.1.42). Catalysed by isocitrate dehydrogenase: icd.

## Further reactions
  Pyruvate <=> Acetyl-CoA. 2 Reduced ferredoxin + Acetyl-CoA + CO2 + 2 H+ <=> 2 Oxidized ferredoxin + Pyruvate + CoA (R01196, EC 1.2.7.1, 1.2.7.11). Catalysed by 2-oxoglutarate/2-oxoacid ferredoxin oxidoreductase subunit alpha: K6V30_03255, K6V30_14625; 2-oxoglutarate/2-oxoacid ferredoxin oxidoreductase subunit beta: K6V30_03260, K6V30_14615; pyruvate-ferredoxin/flavodoxin oxidoreductase: nifJ (K6V30_22275).
  Oxaloacetate => Phosphoenolpyruvate. ATP + Oxaloacetate <=> ADP + Phosphoenolpyruvate + CO2 (R00341, EC 4.1.1.49). Catalysed by phosphoenolpyruvate carboxykinase (ATP): pckA (K6V30_02905).
  Pyruvate => Oxaloacetate. ATP + Pyruvate + HCO3- <=> ADP + Orthophosphate + Oxaloacetate (R00344, EC 6.4.1.1). Catalysed by pyruvate carboxylase subunit B: K6V30_17945, K6V30_22025.

## Modules complete in this genome
  Citrate cycle, first carbon oxidation, oxaloacetate => 2-oxoglutarate (M00010)
  Citrate cycle, second carbon oxidation, 2-oxoglutarate => oxaloacetate (M00011)
  Gluconeogenesis, oxaloacetate => fructose-6P (M00003)
  Pyruvate oxidation, pyruvate => acetyl-CoA (M00307)
